A KEGG organism pathway
Organism: Edaphobacter albus (Prokaryotes > Bacteria > Acidobacteriota > Edaphobacter)
Derived from the reference map by orthology, which does not show that the pathway is active here.

[Reaction sequence 1 (genes listed for only part of it)]
1. L-Glutamate => 4-Aminobutanoate. Reaction R00261. No gene is listed for this step.
2. 4-Aminobutanoate <=> Succinate semialdehyde. 4-Aminobutanoate + 2-Oxoglutarate <=> Succinate semialdehyde + L-Glutamate (R01648, EC 2.6.1.19). Catalysed by 4-aminobutyrate aminotransferase: H7846_15615.
3. Succinate semialdehyde => Succinate. Succinate semialdehyde + NAD+ + H2O <=> Succinate + NADH + H+ (R00713, EC 1.2.1.16). Catalysed by succinate-semialdehyde dehydrogenase / glutarate-semialdehyde dehydrogenase: H7846_14445. Alternatively: Succinate semialdehyde + NADP+ + H2O <=> Succinate + NADPH + H+ (R00714, EC 1.2.1.16, 1.2.1.79). Catalysed by succinate-semialdehyde dehydrogenase / glutarate-semialdehyde dehydrogenase: H7846_14445.

[Further reactions]
- Acetyl-CoA <=> Acetoacetyl-CoA. 2 Acetyl-CoA <=> CoA + Acetoacetyl-CoA (R00238, EC 2.3.1.9). Catalysed by acetyl-CoA C-acetyltransferase: H7846_04910.
- (S)-3-Hydroxy-3-methylglutaryl-CoA => Acetoacetate + Acetyl-CoA. (S)-3-Hydroxy-3-methylglutaryl-CoA <=> Acetyl-CoA + Acetoacetate (R01360, EC 4.1.3.4). Catalysed by hydroxymethylglutaryl-CoA lyase: H7846_06430.
- Succinate <=> Fumarate. Quinone + Succinate <=> Hydroquinone + Fumarate (R02164, EC 1.3.5.1). Catalysed by succinate dehydrogenase flavoprotein subunit: sdhA (H7846_08560); succinate dehydrogenase iron-sulfur subunit: sdhB (H7846_08545).
- Pyruvate => (S)-2-Acetolactate. (S)-2-Acetolactate + CO2 <=> 2 Pyruvate (R00226, EC 2.2.1.6). Catalysed by acetolactate synthase I/II/III large subunit: ilvB (H7846_15195); acetolactate synthase I/III small subunit: ilvN (H7846_15200).
- Crotonoyl-CoA <=> (S)-3-Hydroxybutanoyl-CoA. (S)-3-Hydroxybutanoyl-CoA <=> Crotonoyl-CoA + H2O (R03026, EC 4.2.1.150). Catalysed by short-chain-enoyl-CoA hydratase: H7846_15000.
- (S)-3-Hydroxybutanoyl-CoA <=> Acetoacetyl-CoA. (S)-3-Hydroxybutanoyl-CoA + NAD+ <=> Acetoacetyl-CoA + NADH + H+ (R01975, EC 1.1.1.35). Catalysed by 3-hydroxyacyl-CoA dehydrogenase: H7846_08335.
- (S)-3-Hydroxybutanoyl-CoA <=> Acetoacetyl-CoA. (S)-3-Hydroxybutanoyl-CoA + NADP+ <=> Acetoacetyl-CoA + NADPH + H+ (R01976, EC 1.1.1.157). Catalysed by 3-hydroxybutyryl-CoA dehydrogenase: H7846_04490, H7846_12410.

[Other genes on the map]
- H7846_16720: CoA transferase subunit
- H7846_16715: CoA transferase subunit

This pathway is Butanoate metabolism - Edaphobacter albus.
KEGG pathway edg00650
Class: Metabolism > Carbohydrate metabolism
